A KEGG organism pathway
Organism: Shewanella oncorhynchi (Prokaryotes > Bacteria > other Gammaproteobacteria > Shewanella)
The steps and any description are KEGG's general ones. This genome's genes are matched to them by orthology.

Reactions
5-Carboxy-2-pentenoyl-CoA => (3S)-3-Hydroxyadipyl-CoA. 5-Carboxy-2-pentenoyl-CoA + H2O <=> (3S)-3-Hydroxyadipyl-CoA (R06942, EC 4.2.1.17). Catalysed by 3-hydroxyacyl-CoA dehydrogenase / enoyl-CoA hydratase / 3-hydroxybutyryl-CoA epimerase: fadJ (RA178_08195); 3-hydroxyacyl-CoA dehydrogenase / enoyl-CoA hydratase / 3-hydroxybutyryl-CoA epimerase / enoyl-CoA isomerase: fadB (RA178_00105).
(3S)-3-Hydroxyadipyl-CoA => 3-Oxoadipyl-CoA. (3S)-3-Hydroxyadipyl-CoA + NAD+ <=> 3-Oxoadipyl-CoA + NADH + H+ (R06941, EC 1.1.1.35). Catalysed by 3-hydroxyacyl-CoA dehydrogenase / enoyl-CoA hydratase / 3-hydroxybutyryl-CoA epimerase: fadJ; 3-hydroxyacyl-CoA dehydrogenase / enoyl-CoA hydratase / 3-hydroxybutyryl-CoA epimerase / enoyl-CoA isomerase: fadB.
Cyclohexyl isocyanide => N-Cyclohexylformamide. N-Cyclohexylformamide <=> Cyclohexyl isocyanide + H2O (R05771, EC 4.2.1.103). Catalysed by cyclohexyl-isocyanide hydratase: RA178_20660.

The pathway described above: Caprolactam degradation - Shewanella oncorhynchi
KEGG pathway sog00930
Class: Metabolism > Xenobiotics biodegradation and metabolism
